Organism: Paenibacillus baekrokdamisoli. Proteins placed by automatic annotation (unreviewed entries).

Member: coproporphyrinogen III oxidase (coproporphyrin-forming) (EC 1.3.3.15). Genes: hemY (Back11_04650, A0A3G9IJN5)
  coproporphyrinogen III + 3 O2 = coproporphyrin III + 3 H2O2 [RHEA:43436]
Member: coproporphyrin ferrochelatase (EC 4.99.1.9). Genes: hemH (Back11_04640, A0A3G9J7X8)
  Fe-coproporphyrin III + 2 H(+) = coproporphyrin III + Fe(2+) [RHEA:49572]

Pathway: protoheme biosynthesis (porphyrin-containing compound metabolism) in Paenibacillus baekrokdamisoli.
